Organism: Triticum turgidum

Inferred computationally, by protein orthology, from the curated rice pathway; names of forms and residue numbers follow that pathway's proteins.

Steps in order:

(1) Serine O-acetyltransferase
L-Ser + Ac-CoA -> OAcSer + CoA-SH
Takes place in: cytosol
Catalysed by: Serine O-acetyltransferase, L-serine O-acetyltransferase activity (EC 2.3.1.30)
Where:
  L-Ser = L-serine zwitterion
  Ac-CoA = acetyl-CoA(4-)
  OAcSer = O-acetyl-L-serine
  CoA-SH = coenzyme A(4-)
  Serine O-acetyltransferase = any of Homologues of serine O-acetyltransferase (LOC_OS03G04140.1), Homologues of serine acetyltransferase protein (LOC_OS03G08660.1), TRITD1Av1G202530
  Homologues of serine O-acetyltransferase (LOC_OS03G04140.1) = any of TRITD4Bv1G186970, TRITD5Av1G240690
  Homologues of serine acetyltransferase protein (LOC_OS03G08660.1) = any of TRITD4Bv1G157030, TRITD4Av1G015680
Next: step 2

(2) Cysteine synthase
OAcSer + H2S -> L-Cys + CH3COO-
Takes place in: cytosol
Catalysed by: Homologues of cysteine synthase (LOC_OS12G42980.1), cysteine synthase activity (EC 2.5.1.47)
Where:
  H2S = hydrosulfide
  L-Cys = L-cysteine zwitterion
  CH3COO- = acetic acid
  Homologues of cysteine synthase (LOC_OS12G42980.1) = any of TRITD5Bv1G006970, TRITD5Av1G008790

Genes (7): TRITD1Av1G202530, TRITD4Av1G015680, TRITD4Bv1G157030, TRITD4Bv1G186970, TRITD5Av1G008790, TRITD5Av1G240690, TRITD5Bv1G006970

Name of the pathway: Cysteine biosynthesis I
Plant Reactome R-TTU-1119331; GO: L-cysteine biosynthetic process (GO:0019344)

Parent pathway: Amino acid biosynthesis